Pyruvate fermentation to lactate in Lactobacillus selangorensis

Class: Fermentation. Proteins placed by automatic annotation (unreviewed entries).

Sub-pathway: (S)-lactate from pyruvate
Step 1 of 1: L-lactate dehydrogenase (EC 1.1.1.27). Genes: ldh (IV40_GL001840, A0A0R2G0V0)
  (S)-lactate + NAD(+) = pyruvate + NADH + H(+) [RHEA:23444]
